Organism: Acidisarcina polymorpha. Proteins placed by automatic annotation (unreviewed entries).

Member: ethanolamine ammonia-lyase (EC 4.3.1.7). Genes: eutB (ACPOL_5005, A0A2Z5G659), eutC (ACPOL_5004, A0A2Z5G6T5)
  ethanolamine = acetaldehyde + NH4(+) [RHEA:15313]

Pathway: ethanolamine degradation (amine and polyamine degradation) in Acidisarcina polymorpha.
